Pathway: Taurine and hypotaurine metabolism - Cellulophaga omnivescoria
KEGG pathway comn00430
Organism: Cellulophaga omnivescoria (Prokaryotes > Bacteria > Bacteroidota > Cellulophaga)
Projected from a reference pathway through KEGG orthologs, so not all of it need apply to this organism.
Only part of this genome's gene assignments is listed here.
Class: Metabolism > Metabolism of other amino acids

[Reactions]
* Taurine => 5-L-Glutamyl-taurine. (5-L-Glutamyl)-peptide + Taurine <=> Peptide + 5-L-Glutamyl-taurine (R01687, EC 2.3.2.2). Catalysed by gamma-glutamyltranspeptidase / glutathione hydrolase: ggt (PBN93_08625).
* L-Alanine <=> Pyruvate. L-Alanine + NAD+ + H2O <=> Pyruvate + Ammonia + NADH + H+ (R00396, EC 1.4.1.1). Catalysed by alanine dehydrogenase: ald (PBN93_04520), PBN93_14890.
